Organism: Capsicum annuum
Source: MapMan bin assignment (PLAZA 5.0)

Genes assigned to this bin (1):
- CAN.G406.5

MapMan bin: External stimuli response > pathogen > defense mechanisms > systemic acquired resistance (SAR) > pipecolic acid metabolism > aminotransferase (ALD1)
Identifier: 26.9.3.1.5.1
Parent bin: External stimuli response > pathogen > defense mechanisms > systemic acquired resistance (SAR) > pipecolic acid metabolism
